Organism: Adlercreutzia equolifaciens subsp. celatus DSM 18785. Proteins placed by automatic annotation (unreviewed entries).

Sub-pathway: N(2)-acetyl-L-ornithine from L-glutamate
Step 1 of 4: amino-acid N-acetyltransferase (EC 2.3.1.1); glutamate N-acetyltransferase (EC 2.3.1.35). Genes: argJ (DMP10_06840, A0A3N0ASM3)
  L-glutamate + acetyl-CoA = N-acetyl-L-glutamate + CoA + H(+) [RHEA:24292]
  N(2)-acetyl-L-ornithine + L-glutamate = N-acetyl-L-glutamate + L-ornithine [RHEA:15349]
Step 2 of 4: acetylglutamate kinase (EC 2.7.2.8). Genes: argB (DMP10_06835, A0A3N0AS90)
  N-acetyl-L-glutamate + ATP = N-acetyl-L-glutamyl 5-phosphate + ADP [RHEA:14629]
Step 3 of 4: N-acetyl-gamma-glutamyl-phosphate reductase (EC 1.2.1.38). Genes: argC (DMP10_06845, A0A3N0ASA7)
  N-acetyl-L-glutamate 5-semialdehyde + phosphate + NADP(+) = N-acetyl-L-glutamyl 5-phosphate + NADPH + H(+) [RHEA:21588]

Sub-pathway: carbamoyl phosphate from bicarbonate
Step 1 of 1: carbamoyl-phosphate synthase (glutamine-hydrolyzing) (EC 6.3.5.5). Genes: carA (DMP10_08700, A0A3N0ARR1)
  hydrogencarbonate + L-glutamine + 2 ATP + H2O = carbamoyl phosphate + L-glutamate + 2 ADP + phosphate + 2 H(+) [RHEA:18633]
  L-glutamine + H2O = L-glutamate + NH4(+) [RHEA:15889]
Step 1 of 1: carbamoyl-phosphate synthase (glutamine-hydrolyzing) (EC 6.3.5.5); carbamoyl-phosphate synthase (ammonia) (EC 6.3.4.16). Genes: carB (DMP10_08695, A0A3N0AR24)
  hydrogencarbonate + L-glutamine + 2 ATP + H2O = carbamoyl phosphate + L-glutamate + 2 ADP + phosphate + 2 H(+) [RHEA:18633]
  hydrogencarbonate + NH4(+) + 2 ATP = carbamoyl phosphate + 2 ADP + phosphate + 2 H(+) [RHEA:18029]

Sub-pathway: L-arginine from L-ornithine and carbamoyl phosphate
Step 2 of 3: argininosuccinate synthase (EC 6.3.4.5). Genes: argG (DMP10_06825, A0A3N0AS36)
  L-citrulline + L-aspartate + ATP = 2-(N(omega)-L-arginino)succinate + AMP + diphosphate + H(+) [RHEA:10932]
Step 3 of 3: argininosuccinate lyase (EC 4.3.2.1). Genes: argH (DMP10_06820, A0A3N0ASX9)
  2-(N(omega)-L-arginino)succinate = fumarate + L-arginine [RHEA:24020]

Pathway: L-arginine biosynthesis (amino-acid biosynthesis) in Adlercreutzia equolifaciens subsp. celatus DSM 18785.
